alpha-Linolenic acid metabolism - Aeromonas schubertii
KEGG pathway asr00592
Organism: Aeromonas schubertii (Prokaryotes > Bacteria > other Gammaproteobacteria > Aeromonas)
Genes are placed on KEGG's reference pathway by orthology. The organism may not use every step.
Only part of this genome's gene assignments is listed here.
Class: Metabolism > Lipid metabolism

## Reactions
- 3-Oxo-OPC8-CoA => OPC6-CoA. OPC6-CoA + Acetyl-CoA <=> CoA + 3-Oxo-OPC8-CoA (R07891, EC 2.3.1.16). Catalysed by acetyl-CoA acyltransferase: fadA (WL1483_1218), fadI (WL1483_2542).
- 3-Oxo-OPC6-CoA => OPC4-CoA. OPC4-CoA + Acetyl-CoA <=> CoA + 3-Oxo-OPC6-CoA (R07895, EC 2.3.1.16). Catalysed by acetyl-CoA acyltransferase: fadA, fadI.
- 3-Oxo-OPC4-CoA => (+)-7-Isojasmonic acid CoA. (+)-7-Isojasmonic acid CoA + Acetyl-CoA <=> CoA + 3-Oxo-OPC4-CoA (R07899, EC 2.3.1.16). Catalysed by acetyl-CoA acyltransferase: fadA, fadI.
